7,8-dihydroneopterin triphosphate biosynthesis in Marinobacter adhaerens

Class: Cofactor biosynthesis. Proteins placed by automatic annotation (unreviewed entries).

Sub-pathway: 7,8-dihydroneopterin triphosphate from GTP
Step 1 of 1: GTP cyclohydrolase I (EC 3.5.4.16). Genes: folE (HLV39_01785, A0A851HW31)
  GTP + H2O = 7,8-dihydroneopterin 3'-triphosphate + formate + H(+) [RHEA:17473]
